Virion - Herpesvirus - Coregonus clupeaformis (lake whitefish)
KEGG pathway cclu03266
Organism: Coregonus clupeaformis (lake whitefish) (Eukaryotes > Animals > Fishes > other Teleostei)
The steps and any description are KEGG's general ones. This genome's genes are matched to them by orthology.
Class: Genetic Information Processing > Information processing in viruses

Genes:
* 121553687: insulysin [K01408; EC 3.4.24.56]
* ide (121569094): insulysin [K01408; EC 3.4.24.56]
* 121537276: tumor necrosis factor receptor superfamily member 14 [K05152]
* 121537798: tumor necrosis factor receptor superfamily member 14 [K05152]
* 121538251: tumor necrosis factor receptor superfamily member 14 [K05152]
* 121560230: tumor necrosis factor receptor superfamily member 14 [K05152]
* 121560233: tumor necrosis factor receptor superfamily member 14 [K05152]
* 121560509: tumor necrosis factor receptor superfamily member 14 [K05152]
* 121560511: tumor necrosis factor receptor superfamily member 14 [K05152]
* 121560512: tumor necrosis factor receptor superfamily member 14 [K05152]
* 123481104: tumor necrosis factor receptor superfamily member 14 [K05152]
* 123481844: tumor necrosis factor receptor superfamily member 14 [K05152]
* 121559660: nectin-1-like [K06081]
* nectin1b (121566815): nectin cell adhesion molecule 1b isoform X1 [K06081]
* 123481038: nectin-1-like [K06081]
* 123487225: nectin-2-like [K06081]
* 121538016: integrin alpha-5-like [K06484]
* 121545734: integrin alpha-5 [K06484]
* 121575543: integrin alpha-5-like [K06484]
* 121578017: integrin alpha-5 [K06484]
* 121557798: integrin beta-3 [K06493]
* 121569604: integrin beta-3-like [K06493]
* 123481345: integrin beta-3-like [K06493]
* 121570062: poliovirus receptor isoform X1 [K06531]
* 121571563: poliovirus receptor-like isoform X1 [K06531]
* 121585391: nectin-2-like isoform X1 [K06531]
* 121586447: poliovirus receptor-like isoform X1 [K06531]
* 121548934: insulin-like growth factor 2 receptor [K06564]
* 121552795: insulin-like growth factor 2 receptor [K06564]
